EMBL GEMs Cellulomonas marina CGMCC 4 6945: Citric Acid Cycle
Organism: Cellulomonas marina CGMCC 4 6945
13 reactions and 17 genes.
The model file names no subsystems; reactions are grouped by the subsystem or pathway that their identifiers have in BiGG, VMH, KEGG or MetaCyc, so a group may be only a fragment of its pathway.

reaction | equation | compartment | EC | gene rule | PMID
AKGDb: Oxoglutarate dehydrogenase (dihydrolipoamide S-succinyltransferase) | CoA + S Succinyldihydrolipoamide → Succinyl-CoA + Dihydrolipoamide | cytosol | 2.3.1.61 | WP_090030656.1 or WP_090032620.1 | -
SUCOAS: Succinyl-CoA synthetase (ADP-forming) | ATP + CoA + Succinate ⇌ ADP + Phosphate + Succinyl-CoA | cytosol | 6.2.1.5 | WP_090034045.1 and WP_090034046.1 | -
FRD3: Fumarate reductase | 2-Demethylmenaquinol 8 + Fumarate → 2-Demethylmenaquinone 8 + Succinate | cytosol | 1.3.99.1 | WP_090033565.1 and WP_090033567.1 and WP_090033569.1 and WP_090033665.1 | -
FUM: Fumarase | Fumarate + H2O ⇌ L-Malate | cytosol | 4.2.1.2 | WP_090032035.1 | -
MDH: Malate dehydrogenase | L-Malate + NAD+ ⇌ H+ + NADH + Oxaloacetate | cytosol | 1.1.1.37 | WP_090030240.1 or WP_090034271.1 | -
CS: Citrate synthase | Acetyl-CoA + H2O + Oxaloacetate → Citrate + CoA + H+ | cytosol | 2.3.3.3 | WP_090033547.1 | -
ACONT: Aconitase | Citrate ⇌ Isocitrate | cytosol | 4.2.1.3 | WP_090030768.1 | -
ICDHyr: Isocitrate dehydrogenase (NADP) | Isocitrate + NADP+ ⇌ 2-Oxoglutarate + CO2 + NADPH | cytosol | 1.1.1.42 | WP_090034056.1 | -
OXGDC: 2 oxoglutarate decarboxylase | 2-Oxoglutarate + H+ → CO2 + Succinic semialdehyde | cytosol | 4.1.1.71 | WP_090030372.1 | -
MDH2: Malate dehydrogenase (ubiquinone 8 as acceptor) | L-Malate + Ubiquinone-8 → Oxaloacetate + Ubiquinol-8 | cytosol | - | WP_090033877.1 | -
MDH3: Malate dehydrogenase (menaquinone 8 as acceptor) | L-Malate + Menaquinone 8 → Menaquinol 8 + Oxaloacetate | cytosol | - | WP_090033877.1 | -
FRD2: Fumarate reductase | Fumarate + Menaquinol 8 → Menaquinone 8 + Succinate | cytosol | - | WP_090033565.1 and WP_090033567.1 and WP_090033569.1 and WP_090033665.1 | -
SUCD1: Succinate dehydrogenase | FADH2 + Fumarate → FAD + Succinate | cytosol | 1.3.5.1 | WP_090034592.1 or (WP_090033565.1 and WP_090033567.1 and WP_090033569.1 and WP_090033665.1) | -

Genes: WP_090030768.1, WP_090030656.1, WP_090032620.1, WP_090033547.1, WP_090033565.1, WP_090033567.1, WP_090033569.1, WP_090033665.1, WP_090032035.1, WP_090034056.1, WP_090030240.1, WP_090034271.1, WP_090033877.1, WP_090030372.1, WP_090034592.1, WP_090034045.1, WP_090034046.1